# Novobiocin biosynthesis - Synechococcus elongatus PCC 7942 = FACHB-805
KEGG pathway syf00401
Organism: Synechococcus elongatus PCC 7942 = FACHB-805 (Prokaryotes > Bacteria > Cyanobacteriota > Synechococcus)
Projected from a reference pathway through KEGG orthologs, so not all of it need apply to this organism.
Class: Metabolism > Biosynthesis of other secondary metabolites

Reactions:
- L-Tyrosine <=> 3-(4-Hydroxyphenyl)pyruvate. L-Tyrosine + 2-Oxoglutarate <=> 3-(4-Hydroxyphenyl)pyruvate + L-Glutamate (R00734, EC 2.6.1.1, 2.6.1.9). Catalysed by aspartate aminotransferase: Synpcc7942_2545; histidinol-phosphate aminotransferase: Synpcc7942_1030.
